Organism: Peucedramus taeniatus. Proteins placed by automatic annotation (unreviewed entries).

Other members. Genes: Cyp17a1 (PEUTAE_R13071, A0A852FQ44)

Pathway: steroid biosynthesis (lipid metabolism) in Peucedramus taeniatus.
